Fe-Mo cofactor biosynthesis in Pyxidicoccus fallax

Class: Cofactor biosynthesis. Proteins placed by automatic annotation (unreviewed entries).

Other members. Genes: HG543_23520 (A0A848LJA8)
